Organism: Coffea canephora
Source: PlantRegMap
Method: promoter scan with the factor's binding motif, no further support

Genes with the motif in their promoter (248):
Cc00_g00130 Cc00_g00180 Cc00_g00290 Cc00_g00490 Cc00_g00570 Cc00_g02910 Cc00_g03250 Cc00_g03300 Cc00_g04370 Cc00_g05250 Cc00_g05650 Cc00_g07420 Cc00_g07870 Cc00_g10550 Cc00_g10760 Cc00_g11620 Cc00_g12580 Cc00_g14430 Cc00_g16200 Cc00_g16210 Cc00_g16310 Cc00_g16620 Cc00_g18470 Cc00_g19970 Cc00_g20190
Cc00_g21370 Cc00_g21480 Cc00_g21620 Cc00_g22400 Cc00_g23080 Cc00_g24260 Cc00_g30700 Cc00_g34100 Cc01_g00290 Cc01_g03750 Cc01_g03760 Cc01_g06790 Cc01_g08030 Cc01_g09610 Cc01_g10230 Cc01_g12700 Cc01_g12800 Cc01_g13140 Cc01_g16330 Cc01_g16510 Cc01_g16600 Cc01_g19700 Cc01_g21120 Cc01_g21490 Cc02_g00250
Cc02_g01000 Cc02_g02280 Cc02_g02860 Cc02_g03520 Cc02_g05360 Cc02_g05430 Cc02_g06000 Cc02_g07770 Cc02_g07930 Cc02_g07980 Cc02_g08070 Cc02_g10300 Cc02_g10520 Cc02_g10540 Cc02_g12070 Cc02_g12310 Cc02_g12570 Cc02_g12630 Cc02_g13400 Cc02_g14730 Cc02_g15270 Cc02_g15280 Cc02_g18420 Cc02_g18760 Cc02_g19480
Cc02_g20470 Cc02_g24210 Cc02_g24340 Cc02_g25190 Cc02_g25360 Cc02_g26170 Cc02_g31960 Cc02_g34620 Cc02_g38320 Cc02_g39540 Cc03_g00240 Cc03_g01590 Cc03_g01990 Cc03_g02660 Cc03_g03980 Cc03_g06190 Cc03_g07900 Cc03_g08530 Cc03_g08630 Cc03_g09200 Cc03_g09850 Cc03_g12290 Cc03_g12580 Cc03_g14310 Cc03_g15170
Cc03_g15770 Cc04_g00570 Cc04_g01310 Cc04_g02000 Cc04_g02380 Cc04_g02650 Cc04_g02690 Cc04_g05670 Cc04_g06060 Cc04_g06410 Cc04_g07060 Cc04_g07580 Cc04_g08650 Cc04_g09050 Cc04_g09110 Cc04_g10700 Cc04_g11360 Cc04_g11960 Cc04_g14100 Cc04_g14110 Cc04_g16190 Cc04_g16810 Cc04_g16880 Cc04_g17010 Cc04_g17040
Cc05_g00010 Cc05_g01070 Cc05_g01230 Cc05_g02570 Cc05_g02730 Cc05_g03330 Cc05_g04520 Cc05_g04610 Cc05_g08570 Cc05_g09380 Cc05_g11280 Cc05_g12430 Cc05_g13350 Cc05_g13370 Cc05_g13700 Cc05_g16030 Cc05_g16340 Cc05_g16460 Cc06_g00140 Cc06_g01710 Cc06_g02170 Cc06_g02310 Cc06_g02520 Cc06_g03260 Cc06_g07420
Cc06_g08750 Cc06_g09540 Cc06_g09590 Cc06_g10370 Cc06_g10530 Cc06_g10900 Cc06_g12800 Cc06_g13850 Cc06_g14100 Cc06_g14460 Cc06_g14590 Cc06_g15100 Cc06_g15410 Cc06_g19650 Cc06_g20740 Cc06_g21850 Cc06_g22010 Cc06_g22790 Cc06_g23260 Cc07_g00800 Cc07_g00950 Cc07_g01390 Cc07_g02280 Cc07_g03000 Cc07_g03290
Cc07_g05100 Cc07_g07720 Cc07_g08010 Cc07_g08360 Cc07_g09030 Cc07_g09930 Cc07_g10900 Cc07_g14420 Cc07_g14590 Cc07_g15020 Cc07_g16640 Cc07_g17500 Cc07_g17570 Cc07_g18160 Cc07_g18350 Cc07_g18520 Cc07_g18600 Cc07_g19100 Cc07_g19220 Cc07_g19410 Cc08_g00520 Cc08_g01200 Cc08_g01210 Cc08_g01500 Cc08_g03490
Cc08_g06570 Cc08_g06830 Cc08_g06990 Cc08_g07380 Cc08_g08610 Cc08_g08810 Cc08_g08880 Cc08_g09000 Cc08_g11610 Cc08_g11920 Cc08_g12710 Cc08_g12720 Cc08_g15270 Cc08_g15550 Cc08_g16630 Cc09_g00270 Cc09_g00540 Cc09_g02190 Cc09_g02260 Cc09_g02950 Cc09_g03990 Cc09_g04310 Cc09_g05870 Cc10_g00150 Cc10_g01440
Cc10_g05950 Cc10_g07400 Cc10_g07520 Cc10_g08770 Cc10_g10380 Cc10_g10660 Cc10_g11130 Cc10_g11220 Cc10_g11950 Cc10_g15120 Cc10_g15430 Cc11_g01320 Cc11_g02180 Cc11_g03080 Cc11_g03180 Cc11_g03580 Cc11_g04530 Cc11_g06050 Cc11_g08470 Cc11_g08530 Cc11_g09220 Cc11_g12880 Cc11_g13140

Regulon: Cc05_g14660 targets
